Organism: Phyllostachys heterocycla
Source: PlantRegMap
Method: promoter scan with the factor's binding motif, no further support

Genes with the motif in their promoter (306):
PH01000059G0810, PH01000613G0090, PH01000328G0920, PH01000935G0760, PH01003102G0030, PH01000196G0340, PH01000432G0260, PH01000845G0440, PH01002527G0120, PH01000438G0770, PH01000636G0290, PH01002642G0130, PH01005433G0090, PH01001750G0250, PH01000022G0840, PH01002087G0080, PH01001276G0380, PH01001627G0480, PH01006571G0030, PH01000905G0340, PH01003370G0010, PH01002371G0230, PH01001020G0080, PH01062717G0010, PH01000073G0440,
PH01004840G0030, PH01004473G0060, PH01001664G0230, PH01000878G0100, PH01000019G0470, PH01000196G0330, PH01000941G0690, PH01002204G0220, PH01000374G0610, PH01000057G1720, PH01002603G0250, PH01003762G0120, PH01003200G0140, PH01004085G0080, PH01000174G1100, PH01000040G1560, PH01000708G0070, PH01000033G1560, PH01002271G0160, PH01000932G0250, PH01003453G0010, PH01000060G1680, PH01228278G0010, PH01000008G0420, PH01000436G0270,
PH01001635G0050, PH01001030G0470, PH01002160G0190, PH01001888G0200, PH01000183G0570, PH01000534G0410, PH01006418G0010, PH01000915G0480, PH01027796G0010, PH01001261G0470, PH01000183G1350, PH01004610G0150, PH01005403G0070, PH01000053G0880, PH01001417G0140, PH01000318G0600, PH01000507G0280, PH01000246G1150, PH01000390G0720, PH01000361G0630, PH01001533G0400, PH01000365G0370, PH01015639G0010, PH01003962G0170, PH01000367G0550,
PH01001453G0340, PH01001705G0350, PH01000095G0370, PH01006966G0010, PH01000025G1910, PH01002374G0230, PH01000886G0260, PH01000599G0590, PH01000033G2310, PH01004060G0130, PH01000002G2620, PH01000817G0570, PH01005903G0030, PH01002312G0230, PH01001110G0400, PH01001383G0070, PH01001018G0390, PH01001905G0030, PH01002524G0080, PH01002763G0340, PH01007181G0040, PH01000371G0070, PH01001337G0440, PH01003493G0140, PH01000961G0570,
PH01004931G0020, PH01000111G1290, PH01000284G1320, PH01000004G0480, PH01000524G0690, PH01004875G0020, PH01000734G0130, PH01000066G0750, PH01001050G0390, PH01004139G0050, PH01009542G0010, PH01000860G0100, PH01000600G0130, PH01000019G1410, PH01000181G1000, PH01000071G0980, PH01010949G0020, PH01000045G0410, PH01001118G0310, PH01000431G0850, PH01000561G0140, PH01000370G1160, PH01000682G0390, PH01003517G0160, PH01001910G0380,
PH01002646G0090, PH01002024G0210, PH01000061G1920, PH01001164G0340, PH01001388G0110, PH01000121G0440, PH01002960G0110, PH01001742G0260, PH01000112G1060, PH01000008G0500, PH01002354G0070, PH01002192G0350, PH01003501G0130, PH01000018G1570, PH01001492G0310, PH01002028G0160, PH01000604G0720, PH01001274G0100, PH01000001G3740, PH01004763G0040, PH01000791G0850, PH01000794G0690, PH01000686G0320, PH01004825G0030, PH01000087G0750,
PH01001183G0150, PH01000721G0360, PH01000386G0490, PH01000521G0110, PH01002055G0020, PH01001675G0210, PH01000581G0350, PH01001281G0180, PH01000258G1040, PH01000240G0740, PH01000042G1290, PH01000040G0270, PH01001099G0110, PH01000306G1120, PH01001294G0510, PH01000402G0380, PH01000112G0590, PH01001515G0410, PH01001609G0410, PH01000144G0480, PH01000895G0580, PH01001891G0460, PH01000355G1080, PH01000508G0290, PH01001659G0150,
PH01000948G0430, PH01265208G0010, PH01000525G0680, PH01002101G0020, PH01000515G0660, PH01001074G0010, PH01001872G0420, PH01000045G0900, PH01001819G0290, PH01000370G0860, PH01005917G0020, PH01000012G1230, PH01000303G0090, PH01000199G0890, PH01001245G0190, PH01000234G0830, PH01000106G0670, PH01002076G0030, PH01010433G0020, PH01005277G0030, PH01003670G0150, PH01000300G0220, PH01000301G0090, PH01000598G0500, PH01000746G0460,
PH01000761G0570, PH01009124G0010, PH01000184G0460, PH01001227G0240, PH01000826G0750, PH01001778G0340, PH01000535G0320, PH01000070G2100, PH01000157G0210, PH01000013G2090, PH01006816G0010, PH01002124G0020, PH01000280G0980, PH01000661G0470, PH01000540G0170, PH01000815G0540, PH01001891G0480, PH01001132G0230, PH01002189G0030, PH01000290G1110, PH01000692G0690, PH01000108G1240, PH01000113G0780, PH01000024G0010, PH01000567G0390,
PH01001273G0090, PH01000092G0550, PH01000254G0950, PH01001472G0060, PH01001215G0390, PH01000670G0490, PH01000045G0160, PH01001012G0360, PH01001673G0110, PH01000837G0330, PH01001026G0340, PH01002612G0290, PH01001042G0370, PH01000005G0150, PH01000468G0810, PH01000034G2110, PH01000374G0210, PH01000157G0050, PH01003100G0060, PH01000017G0660, PH01000560G0790, PH01000145G0810, PH01000264G0460, PH01004045G0180, PH01000892G0300,
PH01000073G1210, PH01000675G0560, PH01003174G0240, PH01000010G0110, PH01001563G0420, PH01000206G1300, PH01002142G0150, PH01000047G1520, PH01000394G0500, PH01000480G0670, PH01000765G0110, PH01000113G0130, PH01000363G0060, PH01000030G1240, PH01000823G0530, PH01000942G0570, PH01000674G0730, PH01000281G0780, PH01000145G0060, PH01000005G2870, PH01000561G0130, PH01002758G0150, PH01001021G0380, PH01000433G0550, PH01000111G1210,
PH01000368G1010, PH01001001G0100, PH01000174G0470, PH01003136G0020, PH01000333G0160, PH01000574G0340, PH01003313G0140, PH01000004G4080, PH01000014G0220, PH01000430G0870, PH01001695G0140, PH01000007G3150, PH01002495G0040, PH01000729G0470, PH01006816G0060, PH01000143G1300, PH01002426G0230, PH01000270G1170, PH01003685G0220, PH01001080G0050, PH01000179G0830, PH01001887G0200, PH01003026G0020, PH01001988G0060, PH01000191G0780,
PH01025592G0010, PH01001838G0200, PH01000847G0680, PH01000706G0410, PH01001410G0210, PH01000347G1380

Regulon: PH01000140G0830 targets
